Arginine and proline metabolism in Mucilaginibacter lappiensis ATCC BAA 1855
Subsystem of EMBL GEMs Mucilaginibacter lappiensis ATCC BAA 1855, a genome-scale metabolic model of Mucilaginibacter lappiensis ATCC BAA 1855. It holds 21 reactions and 21 genes.
The model file names no subsystems; reactions are grouped by the subsystem or pathway that their identifiers have in BiGG, VMH, KEGG or MetaCyc, so a group may be only a fragment of its pathway.

1. 4-aminobutyrate transaminase, EC 2.6.1.19
   4-Aminobutanoate + 2-Oxoglutarate => L-Glutamate + Succinic semialdehyde  (cytosol)
   Genes: WP_076372870.1 or WP_076374164.1 or WP_076375176.1

2. Acetylornithine transaminase, EC 2.6.1.11
   N2-Acetyl-L-ornithine + 2-Oxoglutarate <=> N-Acetyl-L-glutamate 5-semialdehyde + L-Glutamate  (cytosol)
   Genes: WP_076374232.1 or WP_076378863.1

3. N-acetyl-g-glutamyl-phosphate reductase, EC 1.2.1.38
   N-Acetyl-L-glutamate 5-semialdehyde + NADP+ + Phosphate <=> N-Acetyl-L-glutamyl 5-phosphate + H+ + NADPH  (cytosol)
   Genes: WP_076378865.1

4. Glutamate 5-kinase, EC 2.7.2.11
   ATP + L-Glutamate => ADP + L-Glutamate 5-phosphate  (cytosol)
   Genes: WP_076373202.1

5. Glutamate-5-semialdehyde dehydrogenase, EC 1.2.1.41
   L-Glutamate 5-phosphate + H+ + NADPH => L-Glutamate 5-semialdehyde + NADP+ + Phosphate  (cytosol)
   Genes: WP_076373203.1

6. L-glutamate 5-semialdehyde dehydratase (spontaneous)
   L-Glutamate 5-semialdehyde => 1-Pyrroline-5-carboxylate + H+ + H2O  (cytosol)
   Genes: none (spontaneous)

7. 1-pyrroline-5-carboxylate dehydrogenase, EC 1.5.1.12
   1-Pyrroline-5-carboxylate + 2 H2O + NAD+ => L-Glutamate + H+ + NADH  (cytosol)
   Genes: WP_076377359.1

8. Pyrroline-5-carboxylate reductase, EC 1.5.1.2
   1-Pyrroline-5-carboxylate + 2 H+ + NADPH => NADP+ + L-Proline  (cytosol)
   Genes: WP_076378852.1

9. Pyrroline-5-carboxylate reductase(nadh), EC 1.5.99.8
   1-Pyrroline-5-carboxylate + 2 H+ + NADH => NAD+ + L-Proline  (cytosol)
   Genes: WP_076378852.1

10. Succinate-semialdehyde dehydrogenase (NAD), EC 1.2.1.24
   H2O + NAD+ + Succinic semialdehyde => 2 H+ + NADH + Succinate  (cytosol)
   Genes: WP_076370141.1 or WP_076375824.1 or WP_076378954.1

11. Succinate-semialdehyde dehydrogenase (NADP), EC 1.2.1.79
   H2O + NADP+ + Succinic semialdehyde => 2 H+ + NADPH + Succinate  (cytosol)
   Genes: WP_076370141.1 or WP_076378954.1

12. Acetylglutamate kinase, EC 2.7.2.8
   N-Acetyl-L-glutamate + ATP => N-Acetyl-L-glutamyl 5-phosphate + ADP  (cytosol)
   Genes: WP_076378854.1

13. Carbamoyl-phosphate synthase (glutamine-hydrolysing), EC 6.3.5.5
   2 ATP + L-Glutamine + H2O + Bicarbonate => 2 ADP + Carbamoyl phosphate + L-Glutamate + 2 H+ + Phosphate  (cytosol)
   Genes: WP_076376112.1 or WP_076378455.1 or (WP_076376112.1 and WP_076378455.1)

14. Ornithine carbamoyltransferase, EC 2.1.3.3
   Carbamoyl phosphate + Ornithine <=> L-Citrulline + H+ + Phosphate  (cytosol)
   Genes: WP_076378861.1

15. Argininosuccinate synthase, EC 6.3.4.5
   L-Aspartate + ATP + L-Citrulline => AMP + N(omega)-(L-Arginino)succinate + H+ + Diphosphate  (cytosol)
   Genes: WP_076378869.1

16. Argininosuccinate lyase, EC 4.3.2.1
   N(omega)-(L-Arginino)succinate <=> L-Arginine + Fumarate  (cytosol)
   Genes: WP_076373454.1

17. Arginine decarboxylase, EC 4.1.1.19
   L-Arginine + H+ => Agmatine + CO2  (cytosol)
   Genes: WP_076370485.1

18. Ornithine transaminase, EC 2.6.1.13
   2-Oxoglutarate + Ornithine => L-Glutamate + L-Glutamate 5-semialdehyde  (cytosol)
   Genes: WP_076374232.1

19. Putrescine Transaminase, EC 2.6.1.82
   2-Oxoglutarate + Putrescine => 4-Aminobutanal + L-Glutamate  (cytosol)
   Genes: WP_076374232.1

20. Glutathionylspermidine amidase, EC 3.5.1.-, 3.5.1.78
   Glutathionylspermidine + H2O => Reduced glutathione + Spermidine  (cytosol)
   Genes: WP_076375512.1

21. Glutathionylspermidine synthetase, EC 6.3.1.8, 6.3.1.9
   ATP + Reduced glutathione + Spermidine => ADP + Glutathionylspermidine + H+ + Phosphate  (cytosol)
   Genes: WP_076375512.1

Genes: WP_076372870.1, WP_076374164.1, WP_076375176.1, WP_076378854.1, WP_076374232.1, WP_076378863.1, WP_076378865.1, WP_076370485.1, WP_076373454.1, WP_076378869.1, WP_076376112.1, WP_076378455.1, WP_076373203.1, WP_076373202.1, WP_076375512.1, WP_076378861.1, WP_076377359.1, WP_076378852.1, WP_076370141.1, WP_076375824.1, WP_076378954.1